A KEGG organism pathway
Organism: Peribacillus muralis (Prokaryotes > Bacteria > Bacilli > Peribacillus)
Derived from the reference map by orthology, which does not show that the pathway is active here.

Reaction sequence 1 (genes listed for only part of it)
(1) L-Leucine <=> 4-Methyl-2-oxopentanoate. L-Leucine + 2-Oxoglutarate <=> 4-Methyl-2-oxopentanoate + L-Glutamate (R01090, EC 2.6.1.42). Catalysed by branched-chain amino acid aminotransferase: ABE28_012185.
(2) 4-Methyl-2-oxopentanoate + Enzyme N6-(lipoyl)lysine => [Dihydrolipoyllysine-residue (2-methylpropanoyl)transferase] S-(3-methylbutanoyl)dihydrolipoyllysine. 4-Methyl-2-oxopentanoate + Thiamin diphosphate <=> 3-Methyl-1-hydroxybutyl-ThPP + CO2 (R07601, EC 1.2.4.4). Catalysed by 2-oxoisovalerate dehydrogenase E1 component subunit alpha: ABE28_010430, ABE28_014865, ABE28_005375; 2-oxoisovalerate dehydrogenase E1 component subunit beta: ABE28_010435, ABE28_014860, ABE28_005380. Then: 3-Methyl-1-hydroxybutyl-ThPP + Enzyme N6-(lipoyl)lysine <=> [Dihydrolipoyllysine-residue (2-methylpropanoyl)transferase] S-(3-methylbutanoyl)dihydrolipoyllysine + Thiamin diphosphate (R07602, EC 1.2.4.4). Catalysed by 2-oxoisovalerate dehydrogenase E1 component subunit alpha: ABE28_010430, ABE28_014865, ABE28_005375; 2-oxoisovalerate dehydrogenase E1 component subunit beta: ABE28_010435, ABE28_014860, ABE28_005380.
(3) [Dihydrolipoyllysine-residue (2-methylpropanoyl)transferase] S-(3-methylbutanoyl)dihydrolipoyllysine => 3-Methylbutanoyl-CoA + Enzyme N6-(dihydrolipoyl)lysine. 3-Methylbutanoyl-CoA + Enzyme N6-(dihydrolipoyl)lysine <=> CoA + [Dihydrolipoyllysine-residue (2-methylpropanoyl)transferase] S-(3-methylbutanoyl)dihydrolipoyllysine (R04097, EC 2.3.1.168). Catalysed by 2-oxoisovalerate dehydrogenase E2 component (dihydrolipoyl transacylase): ABE28_014855, ABE28_005385.
(4) Enzyme N6-(dihydrolipoyl)lysine => Enzyme N6-(lipoyl)lysine. Enzyme N6-(dihydrolipoyl)lysine + NAD+ <=> Enzyme N6-(lipoyl)lysine + NADH + H+ (R07618, EC 1.8.1.4). Catalysed by dihydrolipoyl dehydrogenase: ABE28_014870, ABE28_005390, ABE28_007160.
(5) From the product of step 3: 3-Methylbutanoyl-CoA => 3-Methylcrotonyl-CoA. 3-Methylbutanoyl-CoA + FAD <=> 3-Methylcrotonyl-CoA + FADH2 (R04095, EC 1.3.8.7). Catalysed by acyl-CoA dehydrogenase: ABE28_010785, ABE28_006825, ABE28_003570.
(6) 3-Methylcrotonyl-CoA => 3-Methylglutaconyl-CoA. Reaction R04138. No gene is listed for this step.
(7) 3-Methylglutaconyl-CoA <=> (S)-3-Hydroxy-3-methylglutaryl-CoA. Reaction R02085. No gene is listed for this step.
(8) (S)-3-Hydroxy-3-methylglutaryl-CoA => Acetoacetate. (S)-3-Hydroxy-3-methylglutaryl-CoA <=> Acetyl-CoA + Acetoacetate (R01360, EC 4.1.3.4). Catalysed by hydroxymethylglutaryl-CoA lyase: ABE28_010995.

Reaction sequence 2
(1) Propanoyl-CoA => (S)-Methylmalonyl-CoA. ATP + Propanoyl-CoA + HCO3- <=> ADP + Orthophosphate + (S)-Methylmalonyl-CoA (R01859, EC 6.4.1.3). Catalysed by propionyl-CoA carboxylase beta subunit: ABE28_014800.
(2) (S)-Methylmalonyl-CoA <=> (R)-Methylmalonyl-CoA. (R)-Methylmalonyl-CoA <=> (S)-Methylmalonyl-CoA (R02765, EC 5.1.99.1). Catalysed by methylmalonyl-CoA/ethylmalonyl-CoA epimerase: ABE28_014805.
(3) (R)-Methylmalonyl-CoA <=> Succinyl-CoA (R00833, EC 5.4.99.2). Catalysed by methylmalonyl-CoA mutase: ABE28_014845, ABE28_014850.

Further reactions
- L-Leucine <=> 4-Methyl-2-oxopentanoate. L-Leucine + H2O + NAD+ <=> 4-Methyl-2-oxopentanoate + Ammonia + NADH + H+ (R01088, EC 1.4.1.9). Catalysed by leucine dehydrogenase: ABE28_014875.
- 3-Methyl-2-oxobutanoic acid + Thiamin diphosphate => 2-Methyl-1-hydroxypropyl-ThPP. 3-Methyl-2-oxobutanoic acid + Thiamin diphosphate <=> 2-Methyl-1-hydroxypropyl-ThPP + CO2 (R07599, EC 1.2.4.4). Catalysed by 2-oxoisovalerate dehydrogenase E1 component subunit alpha: ABE28_010430, ABE28_014865, ABE28_005375; 2-oxoisovalerate dehydrogenase E1 component subunit beta: ABE28_010435, ABE28_014860, ABE28_005380.
- 2-Methyl-1-hydroxypropyl-ThPP + Enzyme N6-(lipoyl)lysine <=> [Dihydrolipoyllysine-residue (2-methylpropanoyl)transferase] S-(2-methylpropanoyl)dihydrolipoyllysine + Thiamin diphosphate (R07600, EC 1.2.4.4). Catalysed by 2-oxoisovalerate dehydrogenase E1 component subunit alpha: ABE28_010430, ABE28_014865, ABE28_005375; 2-oxoisovalerate dehydrogenase E1 component subunit beta: ABE28_010435, ABE28_014860, ABE28_005380.
- (S)-3-Methyl-2-oxopentanoic acid + Thiamin diphosphate => 2-Methyl-1-hydroxybutyl-ThPP. (S)-3-Methyl-2-oxopentanoic acid + Thiamin diphosphate <=> 2-Methyl-1-hydroxybutyl-ThPP + CO2 (R07603, EC 1.2.4.4). Catalysed by 2-oxoisovalerate dehydrogenase E1 component subunit alpha: ABE28_010430, ABE28_014865, ABE28_005375; 2-oxoisovalerate dehydrogenase E1 component subunit beta: ABE28_010435, ABE28_014860, ABE28_005380.
- Enzyme N6-(lipoyl)lysine + 2-Methyl-1-hydroxybutyl-ThPP => [Dihydrolipoyllysine-residue (2-methylpropanoyl)transferase] S-(2-methylbutanoyl)dihydrolipoyllysine + Thiamin diphosphate. 2-Methyl-1-hydroxybutyl-ThPP + Enzyme N6-(lipoyl)lysine <=> [Dihydrolipoyllysine-residue (2-methylpropanoyl)transferase] S-(2-methylbutanoyl)dihydrolipoyllysine + Thiamin diphosphate (R07604, EC 1.2.4.4). Catalysed by 2-oxoisovalerate dehydrogenase E1 component subunit alpha: ABE28_010430, ABE28_014865, ABE28_005375; 2-oxoisovalerate dehydrogenase E1 component subunit beta: ABE28_010435, ABE28_014860, ABE28_005380.
- [Dihydrolipoyllysine-residue (2-methylpropanoyl)transferase] S-(2-methylbutanoyl)dihydrolipoyllysine => (S)-2-Methylbutanoyl-CoA + Enzyme N6-(dihydrolipoyl)lysine. (S)-2-Methylbutanoyl-CoA + Enzyme N6-(dihydrolipoyl)lysine <=> CoA + [Dihydrolipoyllysine-residue (2-methylpropanoyl)transferase] S-(2-methylbutanoyl)dihydrolipoyllysine (R03174, EC 2.3.1.168). Catalysed by 2-oxoisovalerate dehydrogenase E2 component (dihydrolipoyl transacylase): ABE28_014855, ABE28_005385.
- (S)-2-Methylbutanoyl-CoA => 2-Methylbut-2-enoyl-CoA. (S)-2-Methylbutanoyl-CoA + Acceptor <=> 2-Methylbut-2-enoyl-CoA + Reduced acceptor (R03172, EC 1.3.8.1, 1.3.8.7). Catalysed by butyryl-CoA dehydrogenase: ABE28_023005; acyl-CoA dehydrogenase: ABE28_010785, ABE28_006825, ABE28_003570.
- 2-Methylbut-2-enoyl-CoA => (2S,3S)-3-Hydroxy-2-methylbutanoyl-CoA. (2S,3S)-3-Hydroxy-2-methylbutanoyl-CoA <=> 2-Methylbut-2-enoyl-CoA + H2O (R04204, EC 4.2.1.17). Catalysed by enoyl-CoA hydratase: ABE28_005120.
- (2S,3S)-3-Hydroxy-2-methylbutanoyl-CoA <=> 2-Methylacetoacetyl-CoA. (2S,3S)-3-Hydroxy-2-methylbutanoyl-CoA + NAD+ <=> 2-Methylacetoacetyl-CoA + NADH + H+ (R04203, EC 1.1.1.35). Catalysed by 3-hydroxyacyl-CoA dehydrogenase: ABE28_002795.
- 2-Methylacetoacetyl-CoA => Propanoyl-CoA + Acetyl-CoA. Propanoyl-CoA + Acetyl-CoA <=> CoA + 2-Methylacetoacetyl-CoA (R00927, EC 2.3.1.16). Catalysed by acetyl-CoA acyltransferase: ABE28_003575, ABE28_021810.
- Acetyl-CoA <=> Acetoacetyl-CoA. 2 Acetyl-CoA <=> CoA + Acetoacetyl-CoA (R00238, EC 2.3.1.16, 2.3.1.9). Catalysed by acetyl-CoA C-acetyltransferase: ABE28_018515, ABE28_008500, ABE28_010090, ABE28_010100, ABE28_023020; acetyl-CoA acyltransferase: ABE28_003575, ABE28_021810.
- [Dihydrolipoyllysine-residue (2-methylpropanoyl)transferase] S-(2-methylpropanoyl)dihydrolipoyllysine => 2-Methylpropanoyl-CoA + Enzyme N6-(dihydrolipoyl)lysine. 2-Methylpropanoyl-CoA + Enzyme N6-(dihydrolipoyl)lysine <=> CoA + [Dihydrolipoyllysine-residue (2-methylpropanoyl)transferase] S-(2-methylpropanoyl)dihydrolipoyllysine (R02662, EC 2.3.1.168). Catalysed by 2-oxoisovalerate dehydrogenase E2 component (dihydrolipoyl transacylase): ABE28_014855, ABE28_005385.
- 2-Methylpropanoyl-CoA => 2-Methylprop-2-enoyl-CoA. 2-Methylpropanoyl-CoA + Acceptor <=> 2-Methylprop-2-enoyl-CoA + Reduced acceptor (R02661, EC 1.3.8.1, 1.3.8.7). Catalysed by butyryl-CoA dehydrogenase: ABE28_023005; acyl-CoA dehydrogenase: ABE28_010785, ABE28_006825, ABE28_003570.
- 2-Methylprop-2-enoyl-CoA => (S)-3-Hydroxyisobutyryl-CoA. 2-Methylprop-2-enoyl-CoA + H2O <=> (S)-3-Hydroxyisobutyryl-CoA (R04224, EC 4.2.1.17). Catalysed by enoyl-CoA hydratase: ABE28_005120.
- (S)-3-Hydroxyisobutyrate <=> (S)-Methylmalonate semialdehyde. (S)-3-Hydroxyisobutyrate + NAD+ <=> (S)-Methylmalonate semialdehyde + NADH + H+ (R05066, EC 1.1.1.31). Catalysed by 3-hydroxyisobutyrate dehydrogenase: ABE28_006995, ABE28_004455.
- (S)-Methylmalonate semialdehyde => Methylmalonate. (S)-Methylmalonate semialdehyde + NAD+ + H2O <=> Methylmalonate + NADH + H+ (R03869, EC 1.2.1.3). Catalysed by aldehyde dehydrogenase (NAD+): ABE28_017555, ABE28_022210, ABE28_002625, ABE28_013555, ABE28_006590, ABE28_005130.
- 3-Methylcrotonyl-CoA <=> 3-Hydroxyisovaleryl-CoA. 3-Hydroxyisovaleryl-CoA <=> 3-Methylcrotonyl-CoA + H2O (R04137, EC 4.2.1.17). Catalysed by enoyl-CoA hydratase: ABE28_005120.
- Acetoacetate <=> Acetoacetyl-CoA. Succinyl-CoA + Acetoacetate <=> Succinate + Acetoacetyl-CoA (R00410, EC 2.8.3.5). Catalysed by 3-oxoacid CoA-transferase subunit A: ABE28_018500; 3-oxoacid CoA-transferase subunit B: ABE28_018495.
- Acetoacetate => Acetoacetyl-CoA. ATP + Acetoacetate + CoA <=> AMP + Diphosphate + Acetoacetyl-CoA (R01357, EC 6.2.1.16). Catalysed by acetoacetyl-CoA synthetase: ABE28_011490.
- L-Valine <=> 3-Methyl-2-oxobutanoic acid. L-Valine + 2-Oxoglutarate <=> 3-Methyl-2-oxobutanoic acid + L-Glutamate (R01214, EC 2.6.1.42). Catalysed by branched-chain amino acid aminotransferase: ABE28_012185.
- L-Valine <=> 3-Methyl-2-oxobutanoic acid. L-Valine + H2O + NAD+ <=> 3-Methyl-2-oxobutanoic acid + Ammonia + NADH + H+ (R01434, EC 1.4.1.9). Catalysed by leucine dehydrogenase: ABE28_014875.
- 2-Methyl-3-oxopropanoate => Propanoyl-CoA. 2-Methyl-3-oxopropanoate + CoA + NAD+ <=> Propanoyl-CoA + CO2 + NADH + H+ (R00922, EC 1.2.1.27). Catalysed by malonate-semialdehyde dehydrogenase (acetylating) / methylmalonate-semialdehyde dehydrogenase: ABE28_004460, ABE28_012280.
- L-Isoleucine <=> (S)-3-Methyl-2-oxopentanoic acid. L-Isoleucine + 2-Oxoglutarate <=> (S)-3-Methyl-2-oxopentanoic acid + L-Glutamate (R02199, EC 2.6.1.42). Catalysed by branched-chain amino acid aminotransferase: ABE28_012185.

The pathway described above: Valine, leucine and isoleucine degradation - Peribacillus muralis
KEGG pathway bmur00280
Class: Metabolism > Amino acid metabolism
